(S)-3-hydroxy-3-methylglutaryl-CoA degradation in Massariosphaeria phaeospora

Class: Metabolic intermediate metabolism. Proteins placed by automatic annotation (unreviewed entries).

Sub-pathway: acetoacetate from (S)-3-hydroxy-3-methylglutaryl-CoA
Step 1 of 1: hydroxymethylglutaryl-CoA lyase (EC 4.1.3.4). Genes: BDV95DRAFT_627748 (A0A7C8I7Y1)
  (3S)-3-hydroxy-3-methylglutaryl-CoA = acetoacetate + acetyl-CoA [RHEA:24404]
